MapMan bin: Coenzyme metabolism > chlorophyll metabolism > chlorophyll biosynthesis > magnesium-chelatase complex > component CHLD
Species: Schrenkiella parvula
Database: MapMan bin assignment (PLAZA 5.0)
Identifier: 7.13.1.1.1
Parent bin: Coenzyme metabolism > chlorophyll metabolism > chlorophyll biosynthesis > magnesium-chelatase complex

Genes assigned to this bin (1):
- Sp1g07180
